One subsystem of AGORA2 Proteus mirabilis AOUC 001, a genome-scale metabolic model of Proteus mirabilis AOUC 001, version 2.01: 12 reactions and 8 genes.
Reactions are grouped by the subsystem they have in other AGORA2 strains.

1. Cytosine Deaminase, EC 3.5.4.1
   cytosine + H2O + H+ -> Ammonium + uracil  (cytoplasm)
   Genes: Proteus_mirabilis_AOUC_001__.RAST.CDS.1686

2. Pyrimidine-Nucleoside Phosphorylase (Uracil), EC 2.4.2.2, 2.4.2.3
   phosphate + Uridine <-> alpha-D-Ribose 1-phosphate + uracil  (cytoplasm)
   Genes: Proteus_mirabilis_AOUC_001__.RAST.CDS.3533

3. DUTP Diphosphatase, EC 3.6.1.-, 3.6.1.23, 3.6.1.9
   dUTP + H2O -> dUMP + H+ + Diphosphate  (cytoplasm)
   Genes: Proteus_mirabilis_AOUC_001__.RAST.CDS.3879

4. 5-Nucleotidase (dUMP), EC 3.1.3.5, 3.1.3.89
   dUMP + H2O -> Deoxyuridine + phosphate  (cytoplasm)
   Genes: Proteus_mirabilis_AOUC_001__.RAST.CDS.788 or Proteus_mirabilis_AOUC_001__.RAST.CDS.3287 or Proteus_mirabilis_AOUC_001__.RAST.CDS.724

5. 5-Methylcytosine aminohydrolase, EC 3.5.4.1
   5-Methylcytosine + H2O + H+ -> Ammonium + Thymine  (cytoplasm)
   Genes: Proteus_mirabilis_AOUC_001__.RAST.CDS.1686

6. Thymidine Phosphorylase, EC 2.4.2.2, 2.4.2.4
   phosphate + Thymidine <-> 2-Deoxy-D-ribose 1-phosphate + Thymine  (cytoplasm)
   Genes: Proteus_mirabilis_AOUC_001__.RAST.CDS.537

7. 5-Nucleotidase (UMP), EC 3.1.3.5
   H2O + UMP -> phosphate + Uridine  (cytoplasm)
   Genes: Proteus_mirabilis_AOUC_001__.RAST.CDS.3287 or Proteus_mirabilis_AOUC_001__.RAST.CDS.788

8. 5-Nucleotidase (dCMP), EC 3.1.3.5, 3.1.3.89
   dCMP + H2O -> Deoxycytidine + phosphate  (cytoplasm)
   Genes: Proteus_mirabilis_AOUC_001__.RAST.CDS.788 or Proteus_mirabilis_AOUC_001__.RAST.CDS.3287

9. Deoxycytidine Deaminase, EC 3.5.4.5
   Deoxycytidine + H2O + H+ -> Deoxyuridine + Ammonium  (cytoplasm)
   Genes: Proteus_mirabilis_AOUC_001__.RAST.CDS.2599

10. 5-Nucleotidase (CMP), EC 3.1.3.5, 3.1.3.91
   CMP + H2O -> Cytidine + phosphate  (cytoplasm)
   Genes: Proteus_mirabilis_AOUC_001__.RAST.CDS.3287 or Proteus_mirabilis_AOUC_001__.RAST.CDS.788

11. Cytidine Deaminase, EC 3.5.4.5
   Cytidine + H2O + H+ -> Ammonium + Uridine  (cytoplasm)
   Genes: Proteus_mirabilis_AOUC_001__.RAST.CDS.2599

12. 5-Nucleotidase (dTMP), EC 3.1.3.35, 3.1.3.5, 3.1.3.89
   dTMP + H2O -> phosphate + Thymidine  (cytoplasm)
   Genes: Proteus_mirabilis_AOUC_001__.RAST.CDS.788 or Proteus_mirabilis_AOUC_001__.RAST.CDS.3287

Subsystem: Pyrimidine catabolism